# Chromatin organisation > nucleosome remodeling > SWR1 chromatin remodeling complex > SWR1/NuA4-complexes shared module > component YAF9

Organism: Beta vulgaris
Source: MapMan bin assignment (PLAZA 5.0)

Genes assigned to this bin (1):
- EL10As8g23838

Identifier: 12.4.4.7.2
Parent bin: Chromatin organisation > nucleosome remodeling > SWR1 chromatin remodeling complex > SWR1/NuA4-complexes shared module
